Protein translocation > chloroplast > inner envelope TIC translocation system > AAA-ATPase motor complex > FtsH12-FtsHi subcomplex > component FtsHi
Marchantia polymorpha, MapMan bin assignment (MapMan store resource 538)

Identifier: 23.1.3.4.1.2
Parent bin: Protein translocation > chloroplast > inner envelope TIC translocation system > AAA-ATPase motor complex > FtsH12-FtsHi subcomplex

Genes assigned to this bin (3):
- mapoly0124s0048
- mapoly0081s0059
- mapoly0056s0018
